Organism: Brassica rapa
Source: MapMan bin assignment (PLAZA 5.0)

Genes assigned to this bin (2):
- BraA02t05716Z
- BraA10t43852Z

MapMan bin: Multi-process regulation > SnRK1-kinase regulatory system > SnRK1-activating protein kinase (GRIK)
Identifier: 27.3.2
Parent bin: Multi-process regulation > SnRK1-kinase regulatory system
